Transport, extracellular in Marinactinospora thermotolerans DSM 45154
Subsystem of EMBL GEMs Marinactinospora thermotolerans DSM 45154, a genome-scale metabolic model of Marinactinospora thermotolerans DSM 45154. It holds 49 reactions and 33 genes.
The model file names no subsystems; reactions are grouped by the subsystem or pathway that their identifiers have in BiGG, VMH, KEGG or MetaCyc, so a group may be only a fragment of its pathway.

1. 4 aminobutyrate reversible transport in via proton symport
   4-Aminobutanoate [extracellular space] + H+ [extracellular space] <-> 4-Aminobutanoate [cytosol] + H+ [cytosol]
   Genes: WP_078761330.1

2. Acetoacetate transport via proton symport
   Acetoacetate [extracellular space] + H+ [extracellular space] <-> Acetoacetate [cytosol] + H+ [cytosol]

3. Acetaldehyde reversible transport
   Acetaldehyde [extracellular space] <-> Acetaldehyde [cytosol]
   Genes: none (spontaneous)

4. N-acetylneuraminate proton symport
   N-Acetylneuraminate [extracellular space] + H+ [extracellular space] -> N-Acetylneuraminate [cytosol] + H+ [cytosol]
   Genes: WP_078762243.1

5. Alpha ketoglutaratemalate transporter
   2-Oxoglutarate [cytosol] + L-Malate [extracellular space] <-> L-Malate [cytosol] + 2-Oxoglutarate [extracellular space]
   Genes: WP_078759558.1

6. L alanine reversible transport via proton symport
   L-Alanine [extracellular space] + H+ [extracellular space] <-> L-Alanine [cytosol] + H+ [cytosol]
   Genes: WP_078762138.1 or WP_078764205.1

7. Alanine-Sodium symporter
   L-Alanine [extracellular space] + Sodium [extracellular space] -> L-Alanine [cytosol] + Sodium [cytosol]
   Genes: WP_078762138.1

8. D arabinose reversible transport
   D Arabinose [extracellular space] <-> D Arabinose [cytosol]

9. L arganine reversible transport via proton symport
   L-Arginine [extracellular space] + H+ [extracellular space] -> L-Arginine [cytosol] + H+ [cytosol]
   Genes: WP_078762401.1

10. ARGtiDF
   L-Arginine [extracellular space] <-> L-Arginine [cytosol]
   Genes: WP_078762586.1

11. Aspartate transport via proton symport (2 H)
   L-Aspartate [extracellular space] + 2 H+ [extracellular space] -> L-Aspartate [cytosol] + 2 H+ [cytosol]
   Genes: WP_078760682.1

12. Benzoate transport (diffusion)
   Benzoate [extracellular space] <-> Benzoate [cytosol]
   Genes: none (spontaneous)

13. Lysine/Cadaverine antiporter
   1,5-Diaminopentane [cytosol] + H+ [extracellular space] + L-Lysine [extracellular space] -> H+ [cytosol] + L-Lysine [cytosol] + 1,5-Diaminopentane [extracellular space]

14. LYStiDF
   L-Lysine [extracellular space] <-> L-Lysine [cytosol]
   Genes: WP_078762586.1

15. CO2 transporter via diffusion
   CO2 [extracellular space] <-> CO2 [cytosol]
   Genes: none (spontaneous)

16. Deoxyadenosine transport in via proton symport
   Deoxyadenosine [extracellular space] + H+ [extracellular space] -> Deoxyadenosine [cytosol] + H+ [cytosol]
   Genes: WP_078760791.1

17. D lactate transport via proton symport
   H+ [extracellular space] + D-Lactate [extracellular space] <-> H+ [cytosol] + D-Lactate [cytosol]
   Genes: WP_078761464.1

18. Deoxyribose transport via ABC system
   ATP [cytosol] + H2O [cytosol] + Deoxyribose [extracellular space] -> ADP [cytosol] + H+ [cytosol] + Phosphate [cytosol] + Deoxyribose [cytosol]

19. Ethanolamine transport via diffusion  extracellular
   Ethanolamine [extracellular space] <-> Ethanolamine [cytosol]

20. Fumarate transport via proton symport (2 H)
   Fumarate [extracellular space] + 2 H+ [extracellular space] -> Fumarate [cytosol] + 2 H+ [cytosol]
   Genes: WP_078760682.1

21. D-glucose transport in via proton symport
   D-Glucose [extracellular space] + H+ [extracellular space] -> D-Glucose [cytosol] + H+ [cytosol]
   Genes: WP_078761737.1

22. Glyceraldehyde facilitated diffusion
   D-Glyceraldehyde [extracellular space] <-> D-Glyceraldehyde [cytosol]
   Genes: WP_078764100.1

23. Glycolate transport via proton symport, reversible
   Glycolate [extracellular space] + H+ [extracellular space] <-> Glycolate [cytosol] + H+ [cytosol]
   Genes: WP_078761464.1

24. Glycerol transport via channel
   Glycerol [cytosol] <-> Glycerol [extracellular space]
   Genes: WP_078764100.1

25. Glycine reversible transport via proton symport
   Glycine [extracellular space] + H+ [extracellular space] <-> Glycine [cytosol] + H+ [cytosol]
   Genes: WP_078762138.1

26. Guanosine transport in via proton symport
   Guanosine [extracellular space] + H+ [extracellular space] -> Guanosine [cytosol] + H+ [cytosol]
   Genes: WP_078760791.1

27. Guanine reversible transport via proton symport
   Guanine [extracellular space] + H+ [extracellular space] -> Guanine [cytosol] + H+ [cytosol]
   Genes: WP_078760581.1

28. H2O transport via diffusion
   H2O [extracellular space] <-> H2O [cytosol]
   Genes: none (spontaneous)

29. H2St
   Hydrogen sulfide [extracellular space] <-> Hydrogen sulfide [cytosol]
   Genes: none (spontaneous)

30. Hypoxanthine reversible transport via proton symport
   H+ [extracellular space] + Hypoxanthine [extracellular space] -> H+ [cytosol] + Hypoxanthine [cytosol]
   Genes: WP_078760581.1

31. L-idonate transport via proton symport, reversible, EC 3.6.3
   H+ [extracellular space] + L-Idonate [extracellular space] <-> H+ [cytosol] + L-Idonate [cytosol]
   Genes: WP_078762910.1

32. Potassium reversible transport  via proton symport
   H+ [extracellular space] + Potassium [extracellular space] -> H+ [cytosol] + Potassium [cytosol]
   Genes: WP_078762195.1 or WP_078764074.1 or (WP_078762194.1 and WP_078762195.1)

33. Lactose transport via proton symport
   H+ [extracellular space] + Lactose [extracellular space] <-> H+ [cytosol] + Lactose [cytosol]

34. L lactate reversible transport via proton symport
   H+ [extracellular space] + L-Lactate [extracellular space] <-> H+ [cytosol] + L-Lactate [cytosol]
   Genes: WP_078761464.1

35. Malate transport via proton symport (2 H)
   2 H+ [extracellular space] + L-Malate [extracellular space] -> 2 H+ [cytosol] + L-Malate [cytosol]
   Genes: WP_078760682.1

36. Sodium proton antiporter  HNA is 11
   Sodium [cytosol] + H+ [extracellular space] -> H+ [cytosol] + Sodium [extracellular space]
   Genes: WP_078761624.1 or WP_078762353.1 or WP_078762958.1 or WP_078764105.1 or WP_078764106.1 or WP_078764108.1 or WP_078764109.1 or WP_078764123.1

37. Ammonia reversible transport
   Ammonium [extracellular space] <-> Ammonium [cytosol]
   Genes: WP_078762770.1 (can also be spontaneous)

38. NO transport (diffusion)
   Nitric oxide [extracellular space] <-> Nitric oxide [cytosol]

39. O2 transport  diffusion
   O2 [extracellular space] <-> O2 [cytosol]
   Genes: none (spontaneous)

40. Ornithine transport via diffusion
   Ornithine [extracellular space] <-> Ornithine [cytosol]
   Genes: WP_078762586.1

41. Phosphate reversible transport via symport
   H+ [extracellular space] + Phosphate [extracellular space] <-> H+ [cytosol] + Phosphate [cytosol]
   Genes: WP_078760660.1

42. Pantothenate reversible transport via proton symport
   H+ [extracellular space] + (R)-Pantothenate [extracellular space] <-> H+ [cytosol] + (R)-Pantothenate [cytosol]
   Genes: WP_078759574.1

43. L proline reversible transport via proton symport
   H+ [extracellular space] + L-Proline [extracellular space] <-> H+ [cytosol] + L-Proline [cytosol]
   Genes: WP_078759582.1 or WP_078760774.1 or WP_078760788.1 or WP_078762316.1

44. Na+/Proline-L symporter
   Sodium [extracellular space] + L-Proline [extracellular space] -> Sodium [cytosol] + L-Proline [cytosol]
   Genes: WP_078760788.1

45. Spermidine transport out via proton antiport
   Spermidine [cytosol] + H+ [extracellular space] -> H+ [cytosol] + Spermidine [extracellular space]
   Genes: WP_078761126.1

46. Succinate transport via proton symport (2 H)
   2 H+ [extracellular space] + Succinate [extracellular space] -> 2 H+ [cytosol] + Succinate [cytosol]
   Genes: WP_078760682.1

47. Succinate transport via proton symport
   H+ [extracellular space] + Succinate [extracellular space] <-> H+ [cytosol] + Succinate [cytosol]
   Genes: WP_078760682.1

48. Urea transport via facilitate diffusion
   Urea [extracellular space] <-> Urea [cytosol]
   Genes: WP_078764100.1

49. Xanthosine transport in via proton symport
   H+ [extracellular space] + Xanthosine [extracellular space] <-> H+ [cytosol] + Xanthosine [cytosol]
   Genes: WP_078760791.1

Genes: WP_078761330.1, WP_078762243.1, WP_078759558.1, WP_078762138.1, WP_078764205.1, WP_078762401.1, WP_078762586.1, WP_078760682.1, WP_078760791.1, WP_078761464.1, WP_078761737.1, WP_078764100.1, WP_078760581.1, WP_078762910.1, WP_078762195.1, WP_078764074.1, WP_078762194.1, WP_078761624.1, WP_078762353.1, WP_078762958.1, WP_078764105.1, WP_078764106.1, WP_078764108.1, WP_078764109.1, WP_078764123.1, WP_078762770.1, WP_078760660.1, WP_078759574.1, WP_078759582.1, WP_078760774.1, WP_078760788.1, WP_078762316.1, WP_078761126.1